# Nicotinate and nicotinamide metabolism - Rhodococcus opacus PD630
KEGG pathway roa00760
Organism: Rhodococcus opacus PD630 (Prokaryotes > Bacteria > Actinomycetota > Rhodococcus)
The steps and any description are KEGG's general ones. This genome's genes are matched to them by orthology.
Class: Metabolism > Metabolism of cofactors and vitamins

NAD biosynthesis, aspartate => quinolinate => NAD (module M00115, complete in this genome)
1) L-Aspartate => Iminoaspartate. L-Aspartate + Oxygen <=> Iminoaspartate + Hydrogen peroxide (R00481, EC 1.4.3.16). Catalysed by L-aspartate oxidase: Pd630_LPD05130.
2) Iminoaspartate => Quinolinate. Quinolinate + 2 H2O + Orthophosphate <=> Iminoaspartate + Glycerone phosphate (R04292, EC 2.5.1.72). Catalysed by quinolinate synthase: Pd630_LPD05131.
3) Quinolinate => Nicotinate D-ribonucleotide. Nicotinate D-ribonucleotide + Diphosphate + CO2 <=> Quinolinate + 5-Phospho-alpha-D-ribose 1-diphosphate (R03348, EC 2.4.2.19). Catalysed by nicotinate-nucleotide pyrophosphorylase (carboxylating): Pd630_LPD05129.
4) Nicotinate D-ribonucleotide <=> Deamino-NAD+. ATP + Nicotinate D-ribonucleotide <=> Diphosphate + Deamino-NAD+ (R03005, EC 2.7.7.18). Catalysed by nicotinate-nucleotide adenylyltransferase: Pd630_LPD05401.
5) Deamino-NAD+ => NAD+. ATP + Deamino-NAD+ + Ammonia <=> AMP + Diphosphate + NAD+ (R00189, EC 6.3.1.5). Catalysed by NAD+ synthase: Pd630_LPD03099.

Nicotine degradation, pyridine pathway, nicotine => 2,6-dihydroxypyridine/succinate semialdehyde (module M00810, complete in this genome)
1) Nicotine => (S)-6-Hydroxynicotine. Nicotine + Acceptor + H2O <=> (S)-6-Hydroxynicotine + Reduced acceptor (R02860, EC 1.5.99.4). Catalysed by nicotine dehydrogenase subunit A: Pd630_LPD07483; nicotine dehydrogenase subunit B: Pd630_LPD07482; nicotine dehydrogenase subunit C: Pd630_LPD07481.
2) (S)-6-Hydroxynicotine => 5-(6-Hydroxypyridin-3-yl)-1-methyl-3,4-dihydro-2H-pyrrol-1-ium. (S)-6-Hydroxynicotine + Oxygen <=> 5-(6-Hydroxypyridin-3-yl)-1-methyl-3,4-dihydro-2H-pyrrol-1-ium + Hydrogen peroxide (R13642). Catalysed by (S)-6-hydroxynicotine oxidase: Pd630_LPD07478.
3) New starting compound: (R)-Nicotine => (R)-6-Hydroxynicotine. (R)-Nicotine + Acceptor + H2O <=> (R)-6-Hydroxynicotine + Reduced acceptor (R07946, EC 1.5.99.4). Catalysed by nicotine dehydrogenase subunit A: Pd630_LPD07483; nicotine dehydrogenase subunit B: Pd630_LPD07482; nicotine dehydrogenase subunit C: Pd630_LPD07481.
4) (R)-6-Hydroxynicotine => 5-(6-Hydroxypyridin-3-yl)-1-methyl-3,4-dihydro-2H-pyrrol-1-ium. Reaction R13644. No gene is listed for this step.
5) 5-(6-Hydroxypyridin-3-yl)-1-methyl-3,4-dihydro-2H-pyrrol-1-ium => 6-Hydroxypseudooxynicotine. 5-(6-Hydroxypyridin-3-yl)-1-methyl-3,4-dihydro-2H-pyrrol-1-ium + H2O <=> 6-Hydroxypseudooxynicotine (R13643). Non-enzymatic.
6) 6-Hydroxypseudooxynicotine => 2,6-Dihydroxypseudooxynicotine. 6-Hydroxypseudooxynicotine + Acceptor + H2O <=> 2,6-Dihydroxypseudooxynicotine + Reduced acceptor (R07514, EC 1.5.99.14). Catalysed by 6-hydroxypseudooxynicotine dehydrogenase subunit alpha: Pd630_LPD07476; 6-hydroxypseudooxynicotine dehydrogenase subunit beta: Pd630_LPD07477; 6-hydroxypseudooxynicotine dehydrogenase subunit gamma: Pd630_LPD07471.
7) 2,6-Dihydroxypseudooxynicotine => 2,6-Dihydroxypyridine + 4-Methylaminobutyrate. 2,6-Dihydroxypseudooxynicotine + H2O <=> 2,6-Dihydroxypyridine + 4-Methylaminobutyrate (R07515, EC 3.7.1.19). Catalysed by 2,6-dihydroxypseudooxynicotine hydrolase: Pd630_LPD07472.
8) 4-Methylaminobutyrate => Succinate semialdehyde. Reaction R10101. No gene is listed for this step.

Nicotinate degradation, nicotinate => fumarate (module M00622, partly present)
1) Nicotinate => 6-Hydroxynicotinate. Reaction R09473. No gene is listed for this step.
2) 6-Hydroxynicotinate => 2,5-Dihydroxypyridine. Reaction R08764. No gene is listed for this step.
3) 2,5-Dihydroxypyridine => N-Formylmaleamic acid. 2,5-Dihydroxypyridine + Oxygen <=> N-Formylmaleamic acid (R09125, EC 1.13.11.9). Catalysed by 2,5-dihydroxypyridine 5,6-dioxygenase: Pd630_LPD07329.
4) N-Formylmaleamic acid => Maleamate. N-Formylmaleamic acid + H2O <=> Maleamate + Formate (R09126, EC 3.5.1.106). Catalysed by N-formylmaleamate deformylase: Pd630_LPD07335.
5) Maleamate => Maleic acid. Maleic acid + Ammonia <=> Maleamate + H2O (R03540, EC 3.5.1.107). Catalysed by maleamate amidohydrolase: Pd630_LPD07323.
6) Maleic acid <=> Fumarate (R01087, EC 5.2.1.1). Catalysed by maleate isomerase: Pd630_LPD01047, Pd630_LPD03771, Pd630_LPD04577.

Further reactions
  2,6-Dihydroxypyridine => 2,3,6-Trihydroxypyridine. 2,6-Dihydroxypyridine + Oxygen + NADH + H+ <=> 2,3,6-Trihydroxypyridine + NAD+ + H2O (R04130, EC 1.14.13.10). Catalysed by 2,6-dihydroxypyridine 3-monooxygenase: Pd630_LPD07468.
  Succinate semialdehyde => Succinate. Succinate semialdehyde + NAD+ + H2O <=> Succinate + NADH + H+ (R00713, EC 1.2.1.16). Catalysed by succinate-semialdehyde dehydrogenase / glutarate-semialdehyde dehydrogenase: Pd630_LPD00314, Pd630_LPD00332, Pd630_LPD00995, Pd630_LPD01860, Pd630_LPD02165, Pd630_LPD02194, Pd630_LPD03724, Pd630_LPD04767, Pd630_LPD04905, Pd630_LPD06167, Pd630_LPD09203, Pd630_LPD09207, Pd630_LPD09208.
  Succinate semialdehyde => Succinate. Succinate semialdehyde + NADP+ + H2O <=> Succinate + NADPH + H+ (R00714, EC 1.2.1.16, 1.2.1.79). Catalysed by succinate-semialdehyde dehydrogenase / glutarate-semialdehyde dehydrogenase: Pd630_LPD00314, Pd630_LPD00332, Pd630_LPD00995, Pd630_LPD01860, Pd630_LPD02165, Pd630_LPD02194, Pd630_LPD03724, Pd630_LPD04767, Pd630_LPD04905, Pd630_LPD06167, Pd630_LPD09203, Pd630_LPD09207, Pd630_LPD09208.
  Nicotinate D-ribonucleotide <=> Nicotinate. Nicotinate D-ribonucleotide + Diphosphate + ADP + Orthophosphate <=> Nicotinate + 5-Phospho-alpha-D-ribose 1-diphosphate + ATP + H2O + H+ (R01724, EC 6.3.4.21). Catalysed by nicotinate phosphoribosyltransferase: Pd630_LPD05566.
  Nicotinate D-ribonucleotide => Nicotinate D-ribonucleoside. Nicotinate D-ribonucleotide + H2O <=> Nicotinate D-ribonucleoside + Orthophosphate (R03346, EC 3.1.3.5). Catalysed by 5'-nucleotidase: Pd630_LPD00525; 5'-nucleotidase: Pd630_LPD06415.
  Nicotinate D-ribonucleoside <=> Nicotinate. Nicotinate D-ribonucleoside + Orthophosphate <=> Nicotinate + alpha-D-Ribose 1-phosphate + H+ (R02295, EC 2.4.2.1). Catalysed by purine-nucleoside phosphorylase: Pd630_LPD02913.
  Deamino-NAD+ => Nicotinate D-ribonucleotide. Deamino-NAD+ + H2O <=> AMP + Nicotinate D-ribonucleotide (R03004, EC 3.6.1.22, 3.6.1.9). Catalysed by NAD+ diphosphatase: Pd630_LPD03046; nucleoside triphosphate diphosphatase: Pd630_LPD02377.
  Nicotinamide => Nicotinate. Nicotinamide + H2O <=> Nicotinate + Ammonia (R01268, EC 3.5.1.19). Catalysed by nicotinamidase/pyrazinamidase: Pd630_LPD05567.
  NAD+ => Nicotinamide D-ribonucleotide. NAD+ + H2O <=> AMP + Nicotinamide D-ribonucleotide (R00103, EC 3.6.1.22, 3.6.1.9). Catalysed by NAD+ diphosphatase: Pd630_LPD03046; nucleoside triphosphate diphosphatase: Pd630_LPD02377.
  Nicotinamide D-ribonucleotide <=> NAD+. ATP + Nicotinamide D-ribonucleotide <=> Diphosphate + NAD+ (R00137, EC 2.7.7.18). Catalysed by nicotinate-nucleotide adenylyltransferase: Pd630_LPD05401.
  NAD+ => NADP+. ATP + NAD+ <=> ADP + NADP+ (R00104, EC 2.7.1.23). Catalysed by NAD+ kinase: Pd630_LPD05020.
  NAD+ <=> NADP+. NADPH + NAD+ + H+ <=> NADP+ + NADH + H+ (R13176, EC 7.1.1.1). Catalysed by proton-translocating NAD(P)+ transhydrogenase subunit alpha: Pd630_LPD04789, Pd630_LPD04790, Pd630_LPD05721, Pd630_LPD05722, Pd630_LPD13033, Pd630_LPD13035; proton-translocating NAD(P)+ transhydrogenase subunit beta: Pd630_LPD04788, Pd630_LPD05720, Pd630_LPD13032.
  Nicotinamide D-ribonucleotide => Nicotinate D-ribonucleotide. Nicotinamide D-ribonucleotide + H2O <=> Nicotinate D-ribonucleotide + Ammonia (R02322, EC 3.5.1.42). Catalysed by nicotinamide-nucleotide amidase: Pd630_LPD02091, Pd630_LPD03375.
  Nicotinamide D-ribonucleotide => Nicotinamide-beta-riboside. Nicotinamide D-ribonucleotide + H2O <=> Nicotinamide-beta-riboside + Orthophosphate (R02323, EC 3.1.3.5). Catalysed by 5'-nucleotidase: Pd630_LPD00525; 5'-nucleotidase: Pd630_LPD06415.
  Nicotinamide-beta-riboside <=> Nicotinamide. Nicotinamide-beta-riboside + Orthophosphate <=> Nicotinamide + alpha-D-Ribose 1-phosphate (R02294, EC 2.4.2.1). Catalysed by purine-nucleoside phosphorylase: Pd630_LPD02913.

Compounds on the reference map, across all species
NAD+; NADP+; Pyruvate; Succinate; L-Aspartate; Glycerone phosphate; Fumarate; Nicotinamide; Propanoate; Succinate semialdehyde; Nicotinate; 4-Aminobutanoate; Nicotinamide D-ribonucleotide; Nicotine; Deamino-NAD+; 2,3-Dimethylmaleate; 6-Hydroxynicotinate; (S)-6-Hydroxynicotine; 2,5-Dihydroxypyridine; Nicotinate D-ribonucleotide; 6-Hydroxypseudooxynicotine; Maleic acid; Maleamate; Methylitaconate; 1-Methylnicotinamide; 2-Methyleneglutarate; (R)-6-Hydroxynicotine; 2,6-Dihydroxypyridine; Nicotinamide-beta-riboside; 2,3,6-Trihydroxypyridine; (2R,3S)-2,3-Dimethylmalate; Quinolinate; 6-Oxo-1,4,5,6-tetrahydronicotinate; Nicotinurate; Iminoaspartate; Nicotinate D-ribonucleoside; N1-Methyl-2-pyridone-5-carboxamide; N1-Methyl-4-pyridone-5-carboxamide; 1-Methylpyrrolinium; 2,6-Dihydroxynicotinate; 2,6-Dihydroxypseudooxynicotine; 4-Methylaminobutyrate; 2,6-Dihydroxy-N-methylmyosmine; Blue pigment; 2-Formylglutarate; (R)-Nicotine; (S)-2-(Hydroxymethyl)glutarate; N-Formylmaleamic acid; 4-Oxo-1-(3-pyridyl)-1-butanone; 3-Succinoylpyridine; 6-Hydroxy-3-succinoylpyridine; Pseudooxynicotine; 3,3'-Bipyridine-2,2',5,5',6,6'-hexol; 5-(N-Methyl-4,5-dihydro-1H-pyrrol-2-yl)pyridin-2-ol; N-Methylmyosmine

Modules complete in this genome
  NAD biosynthesis, aspartate => quinolinate => NAD (M00115)
  Nicotine degradation, pyridine pathway, nicotine => 2,6-dihydroxypyridine/succinate semialdehyde (M00810)

Related pathways
  Citrate cycle (TCA cycle); Alanine, aspartate and glutamate metabolism; Tryptophan metabolism; Pyruvate metabolism; C5-Branched dibasic acid metabolism
